Pathway: Alanine, aspartate and glutamate metabolism - Bordetella parapertussis 12822
KEGG pathway bpa00250
Organism: Bordetella parapertussis 12822 (Prokaryotes > Bacteria > Betaproteobacteria > Bordetella)
The steps and any description are KEGG's general ones. This genome's genes are matched to them by orthology.
Class: Metabolism > Amino acid metabolism

## GABA (gamma-Aminobutyrate) shunt (module M00027, partly present)
Step 1: L-Glutamate => 4-Aminobutanoate. Reaction R00261. No gene is listed for this step.
Step 2: 4-Aminobutanoate <=> Succinate semialdehyde. 4-Aminobutanoate + 2-Oxoglutarate <=> Succinate semialdehyde + L-Glutamate (R01648, EC 2.6.1.19). Catalysed by 4-aminobutyrate aminotransferase: goaG (BPP2357); 4-aminobutyrate aminotransferase / (S)-3-amino-2-methylpropionate transaminase / 5-aminovalerate transaminase: BPP2431. Alternatively: 4-Aminobutanoate + Pyruvate <=> Succinate semialdehyde + L-Alanine (R10178, EC 2.6.1.96). Catalysed by 4-aminobutyrate---pyruvate transaminase: BPP2424.
Step 3: Succinate semialdehyde => Succinate. Succinate semialdehyde + NAD+ + H2O <=> Succinate + NADH + H+ (R00713, EC 1.2.1.16). Catalysed by succinate-semialdehyde dehydrogenase / glutarate-semialdehyde dehydrogenase: gabD (BPP2356), gabD (BPP0319), gabG (BPP1286), gabD (BPP3160), BPP0040, BPP3851. Alternatively: Succinate semialdehyde + NADP+ + H2O <=> Succinate + NADPH + H+ (R00714, EC 1.2.1.16, 1.2.1.79). Catalysed by succinate-semialdehyde dehydrogenase / glutarate-semialdehyde dehydrogenase: gabD, gabG, BPP0040, BPP3851.

## Further reactions
* L-Glutamate <=> Ammonia + 2-Oxoglutarate. L-Glutamate + NAD+ + H2O <=> 2-Oxoglutarate + Ammonia + NADH + H+ (R00243, EC 1.4.1.3). Catalysed by glutamate dehydrogenase (NAD(P)+): gdhA (BPP1568).
* L-Glutamate <=> Ammonia + 2-Oxoglutarate. L-Glutamate + NADP+ + H2O <=> 2-Oxoglutarate + Ammonia + NADPH + H+ (R00248, EC 1.4.1.13, 1.4.1.3). Catalysed by glutamate dehydrogenase (NAD(P)+): gdhA; glutamate synthase (NADPH) large chain: gltB (BPP4253); glutamate synthase (NADPH) small chain: BPP4254.
* L-Glutamine + 2-Oxoglutarate => L-Glutamate. 2 L-Glutamate + NADP+ <=> L-Glutamine + 2-Oxoglutarate + NADPH + H+ (R00114, EC 1.4.1.13). Catalysed by glutamate synthase (NADPH) large chain: gltB; glutamate synthase (NADPH) small chain: BPP4254.
* L-Glutamate => L-Glutamine. ATP + L-Glutamate + Ammonia <=> ADP + Orthophosphate + L-Glutamine (R00253, EC 6.3.1.2). Catalysed by glutamine synthetase: glnA (BPP2988).
* L-Glutamine => Ammonia + L-Glutamate. L-Glutamine + H2O <=> L-Glutamate + Ammonia (R00256, EC 6.3.5.5). Catalysed by carbamoyl-phosphate synthase large subunit: carB (BPP1230); carbamoyl-phosphate synthase small subunit: carA (BPP1229).
* L-Glutamine => Carbamoyl phosphate. 2 ATP + L-Glutamine + HCO3- + H2O <=> 2 ADP + Orthophosphate + L-Glutamate + Carbamoyl phosphate (R00575, EC 6.3.5.5). Catalysed by carbamoyl-phosphate synthase large subunit: carB; carbamoyl-phosphate synthase small subunit: carA.
* L-Glutamine => D-Glucosamine 6-phosphate. L-Glutamine + D-Fructose 6-phosphate <=> L-Glutamate + D-Glucosamine 6-phosphate (R00768, EC 2.6.1.16). Catalysed by glutamine---fructose-6-phosphate transaminase (isomerizing): glmS (BPP4214).
* L-Glutamine => 5-Phosphoribosylamine. 5-Phosphoribosylamine + Diphosphate + L-Glutamate <=> L-Glutamine + 5-Phospho-alpha-D-ribose 1-diphosphate + H2O (R01072, EC 2.4.2.14). Catalysed by amidophosphoribosyltransferase: purF (BPP1522).
* (S)-1-Pyrroline-5-carboxylate <=> L-Glutamate. (S)-1-Pyrroline-5-carboxylate + NAD+ + 2 H2O <=> L-Glutamate + NADH + H+ (R00707, EC 1.2.1.88). Catalysed by RHH-type transcriptional regulator, proline utilization regulon repressor / proline dehydrogenase / delta 1-pyrroline-5-carboxylate dehydrogenase: putA (BPP2579).
* (S)-1-Pyrroline-5-carboxylate <=> L-Glutamate. (S)-1-Pyrroline-5-carboxylate + NADP+ + 2 H2O <=> L-Glutamate + NADPH + H+ (R00708, EC 1.2.1.88). Catalysed by RHH-type transcriptional regulator, proline utilization regulon repressor / proline dehydrogenase / delta 1-pyrroline-5-carboxylate dehydrogenase: putA.
* L-Alanine => Pyruvate. L-Alanine + Glyoxylate <=> Pyruvate + Glycine (R00369, EC 2.6.1.44). Catalysed by alanine-glyoxylate transaminase / serine-glyoxylate transaminase / serine-pyruvate transaminase: BPP4201.
* L-Aspartate <=> Oxaloacetate. L-Aspartate + 2-Oxoglutarate <=> Oxaloacetate + L-Glutamate (R00355, EC 2.6.1.1). Catalysed by aspartate aminotransferase: BPP3169, aspC (BPP1801).
* L-Asparagine => L-Aspartate. L-Asparagine + H2O <=> L-Aspartate + Ammonia (R00485, EC 3.5.1.1). Catalysed by L-asparaginase: ansB (BPP0006); L-asparaginase / beta-aspartyl-peptidase: BPP3263.
* L-Aspartate <=> D-Aspartate (R00491, EC 5.1.1.13). Catalysed by aspartate racemase: BPP2936, BPP4079.
* L-Aspartate <=> L-Asparagine. ATP + L-Aspartate + L-Glutamine + H2O <=> AMP + Diphosphate + L-Asparagine + L-Glutamate (R00578, EC 6.3.5.4). Catalysed by asparagine synthase (glutamine-hydrolysing): BPP0795, BPP0123, wbmI (BPP0136), wbmC (BPP0142).
* L-Aspartate => N6-(1,2-Dicarboxyethyl)-AMP. GTP + IMP + L-Aspartate <=> GDP + Orthophosphate + N6-(1,2-Dicarboxyethyl)-AMP (R01135, EC 6.3.4.4). Catalysed by adenylosuccinate synthase: purA (BPP2844).
* N6-(1,2-Dicarboxyethyl)-AMP => Fumarate. N6-(1,2-Dicarboxyethyl)-AMP <=> Fumarate + AMP (R01083, EC 4.3.2.2). Catalysed by adenylosuccinate lyase: purB (BPP2506).
* L-Aspartate => N-Carbamoyl-L-aspartate. Carbamoyl phosphate + L-Aspartate <=> Orthophosphate + N-Carbamoyl-L-aspartate (R01397, EC 2.1.3.2). Catalysed by aspartate carbamoyltransferase catalytic subunit: pyrB (BPP2617), pyrB (BPP3930).
* L-Aspartate => N-(L-Arginino)succinate. ATP + L-Citrulline + L-Aspartate <=> AMP + Diphosphate + N-(L-Arginino)succinate (R01954, EC 6.3.4.5). Catalysed by argininosuccinate synthase: argG (BPP2541).
* N-(L-Arginino)succinate => Fumarate. N-(L-Arginino)succinate <=> Fumarate + L-Arginine (R01086, EC 4.3.2.1). Catalysed by argininosuccinate lyase: argH (BPP1433), argH (BPP3419).

## Compounds on the reference map, across all species
Ammonia; Pyruvate; L-Glutamate; 2-Oxoglutarate; Oxaloacetate; L-Alanine; Succinate; L-Aspartate; L-Glutamine; Fumarate; L-Asparagine; Citrate; Carbamoyl phosphate; Succinate semialdehyde; 4-Aminobutanoate; D-Glucosamine 6-phosphate; D-Aspartate; N-Carbamoyl-L-aspartate; 2-Oxoglutaramate; N-Acetyl-L-aspartate; 2-Oxosuccinamate; 5-Phosphoribosylamine; N-(L-Arginino)succinate; N6-(1,2-Dicarboxyethyl)-AMP; (S)-1-Pyrroline-5-carboxylate; N-Acetylaspartylglutamate; beta-Citryl-L-glutamate; N-Acetylaspartylglutamylglutamate

## Related pathways
* Glycolysis / Gluconeogenesis; Citrate cycle (TCA cycle); Arginine biosynthesis; Purine metabolism; Pyrimidine metabolism; Glycine, serine and threonine metabolism; Monobactam biosynthesis; Lysine biosynthesis; Arginine and proline metabolism; Histidine metabolism; beta-Alanine metabolism; Cyanoamino acid metabolism; D-Amino acid metabolism; Glutathione metabolism; Amino sugar and nucleotide sugar metabolism; Pyruvate metabolism; Glyoxylate and dicarboxylate metabolism; Butanoate metabolism; C5-Branched dibasic acid metabolism; Nicotinate and nicotinamide metabolism; Pantothenate and CoA biosynthesis; Porphyrin metabolism; Nitrogen metabolism
